Benzoate degradation - Pengzhenrongella sicca
KEGG pathway psic00362
Organism: Pengzhenrongella sicca (Prokaryotes > Bacteria > Actinomycetota > Pengzhenrongella)
Genes are placed on KEGG's reference pathway by orthology. The organism may not use every step.
Class: Metabolism > Xenobiotics biodegradation and metabolism

## Reactions
* Cyclohexane-1-carboxylate => trans-4-Hydroxycyclohexanecarboxylate. Cyclohexane-1-carboxylate + 2 Reduced ferredoxin + Oxygen + 2 H+ <=> trans-4-Hydroxycyclohexanecarboxylate + 2 Oxidized ferredoxin + H2O (R13327, EC 1.14.15.40). Catalysed by 3-phenylpropionate/trans-cinnamate dioxygenase ferredoxin reductase component: J4E96_00315, J4E96_02825.
* Catechol => 2-Hydroxymuconate semialdehyde. Catechol + Oxygen <=> 2-Hydroxymuconate semialdehyde (R00816, EC 1.13.11.2). Catalysed by catechol 2,3-dioxygenase: J4E96_14150.
* 3-Oxoadipyl-CoA => Succinyl-CoA + Acetyl-CoA. Succinyl-CoA + Acetyl-CoA <=> CoA + 3-Oxoadipyl-CoA (R00829, EC 2.3.1.16). Catalysed by acetyl-CoA acyltransferase: J4E96_13110.
* 3-Oxopimeloyl-CoA => Glutaryl-CoA. 3-Oxopimeloyl-CoA + CoA <=> Glutaryl-CoA + Acetyl-CoA (R05586, EC 2.3.1.16). Catalysed by acetyl-CoA acyltransferase: J4E96_13110.
* Acetoacetyl-CoA => Acetyl-CoA. 2 Acetyl-CoA <=> CoA + Acetoacetyl-CoA (R00238, EC 2.3.1.16, 2.3.1.9). Catalysed by acetyl-CoA C-acetyltransferase: J4E96_00845, J4E96_04060; acetyl-CoA acyltransferase: J4E96_13110.
* 3-Sulfocatechol => 2-Hydroxymuconate. 3-Sulfocatechol + Oxygen + H2O <=> 2-Hydroxymuconate + Sulfite (R07795, EC 1.13.11.2). Catalysed by catechol 2,3-dioxygenase: J4E96_14150.
